Pathway: Sulfur relay system - Rossellomorea sp. y25
KEGG pathway ross04122
Organism: Rossellomorea sp. y25 (Prokaryotes > Bacteria > Bacilli > Rossellomorea)
Genes are placed on KEGG's reference pathway by orthology. The organism may not use every step.
Class: Genetic Information Processing > Folding, sorting and degradation

## Interactions and regulation (reference wiring, genes placed by orthology)
* V2W31_04500 [iscS] group (V2W31_04500 [iscS], V2W31_15860 [iscS], V2W31_16070 [iscS], V2W31_17995 [iscS]) activates V2W31_13805 [TST].
* V2W31_04500 [iscS] group activates V2W31_12570 [tusA].
* V2W31_04500 [iscS] group activates thiI.
* thiI binds V2W31_12335 [thiF].
* thiS activates V2W31_12335 [thiF].

## Genes
* V2W31_04500: cysteine desulfurase family protein [K04487; EC 2.8.1.7]
* V2W31_15860: cysteine desulfurase family protein [K04487; EC 2.8.1.7]
* V2W31_16070: IscS subfamily cysteine desulfurase [K04487; EC 2.8.1.7]
* V2W31_17995: cysteine desulfurase family protein [K04487; EC 2.8.1.7]
* V2W31_13805: sulfurtransferase [K01011; EC 2.8.1.1, 2.8.1.2]
* V2W31_12570: sulfurtransferase TusA family protein [K04085; EC 2.8.1.-]
* mnmA (V2W31_15855): (GenBank) tRNA 2-thiouridine(34) synthase MnmA [K00566; EC 2.8.1.13]
* thiI (V2W31_17990): (GenBank) tRNA uracil 4-sulfurtransferase ThiI [K03151; EC 2.8.1.4]
* thiS (V2W31_12345): (GenBank) sulfur carrier protein ThiS [K03154]
* V2W31_12335: thiazole biosynthesis adenylyltransferase ThiF [K03148; EC 2.7.7.73]
